Organism: Prasinoderma coloniale
Source: MapMan bin assignment (PLAZA 5.0)

Genes assigned to this bin (1):
- PRCOL_00004495

MapMan bin: Coenzyme metabolism > iron-sulfur cluster assembly machinery > mitochondrial ISC system > assembly phase > adrenodoxin oxidoreductase
Identifier: 7.11.2.1.6
Parent bin: Coenzyme metabolism > iron-sulfur cluster assembly machinery > mitochondrial ISC system > assembly phase
